Polycyclic aromatic hydrocarbon degradation in [Lactobacillus] rogosae
Subsystem of Lactobacillus rogosae strain ATCC 27753 (Tjmoutinho/Lactobacillus), a genome-scale metabolic model of [Lactobacillus] rogosae. It holds 3 reactions and 2 genes.
The model file names no subsystems; reactions are grouped by the subsystem or pathway that their identifiers have in BiGG, VMH, KEGG or MetaCyc, so a group may be only a fragment of its pathway.

1. rxn03921 (rxn03921_c), EC 1.2.1.-
   H2O + NAD + 1-Hydroxy-2-naphthaldehyde <=> NADH + 2 H+ + 1-Hydroxy-2-naphthoate  (cytosol)
   Genes: 706562_._3_._peg_._1575

2. rxn07609 (rxn07609_c), EC 3.7.1.-
   H2O + 2-Hydroxy-6-oxo-6-(2-carboxyphenyl)-hexa-2,4-dienoate <=> H+ + Oxopent-4-enoate + Phthalate  (cytosol)
   Genes: 706562_._3_._peg_._960

3. 2-formylbenzoate:NAD+ oxidoreductase (rxn03915_c), EC 1.2.1.78
   H2O + NAD + o-Formylbenzoic acid <=> NADH + 2 H+ + Phthalate  (cytosol)
   Genes: 706562_._3_._peg_._1575